Organism: Marisediminitalea lipolytica. Proteins placed by automatic annotation (unreviewed entries).

Other members. Genes: lspA (BFC17_05070, A0A1E8F9E7)

Pathway: lipoprotein biosynthesis (signal peptide cleavage) (protein modification) in Marisediminitalea lipolytica.
